A KEGG organism pathway
Organism: Corynebacterium guangdongense (Prokaryotes > Bacteria > Actinomycetota > Corynebacterium)
The steps and any description are KEGG's general ones. This genome's genes are matched to them by orthology.

## Genes
racX (CGUA_00405): putative amino-acid racemase [K01779; EC 5.1.1.13]

## Compounds on the reference map, across all species
L-Serine; Viomycin; Bleomycin B2; Microcystin LR; Gramicidin S; Pristinamycin IA; Mycosubtilin; Tyrocidine; Fengycin; Surfactin; Lichenysin D; Iturin A; Bacillomycin D; Syringomycin; Bacitracin A; Aminomalonyl-[acp]; Colibactin

Name of this pathway: Nonribosomal peptide structures - Corynebacterium guangdongense
KEGG pathway cgf01054
Class: Metabolism > Metabolism of terpenoids and polyketides
